Heme A biosynthesis in Anaerobacillus arseniciselenatis

Class: Porphyrin-containing compound metabolism. Proteins placed by automatic annotation (unreviewed entries).

Sub-pathway: heme A from heme O
Step 1 of 1: heme a synthase (EC 1.17.99.9). Genes: ctaA (BKP35_14860, A0A1S2LC92)
  Fe(II)-heme o + 2 A + H2O = Fe(II)-heme a + 2 AH2 [RHEA:63388]
